Organism: Triticum aestivum
Source: MapMan bin assignment (PLAZA 5.0)

Complex (45):
LOC123136893, LOC123071352, LOC123190203, LOC123069735, LOC123181910, LOC123144335, LOC123061162, LOC123136143, LOC123062500, LOC123070478, LOC123087987, LOC123061145, LOC123121694, LOC123153240, LOC123182274, LOC123046162, LOC123095865, LOC123071304, LOC123069738, LOC123078211, LOC123114664, LOC123099147, LOC123087109, LOC123085248, LOC123079685,
LOC123054662, LOC123059189, LOC123127274, LOC123093940, LOC123090852, LOC123054315, LOC123092865, LOC123170202, LOC123062528, LOC123115739, LOC123106113, LOC123111557, LOC123046466, LOC123103360, LOC123079649, LOC123181100, LOC123120847, LOC123098150, LOC123078213, LOC123131601

MapMan bin: Vesicle trafficking > Golgi-ER retrograde trafficking > Coat protein I (COPI) coatomer machinery
Identifier: 22.2.1
Parent bin: Vesicle trafficking > Golgi-ER retrograde trafficking
Child terms with annotated genes: Vesicle trafficking > Golgi-ER retrograde trafficking > Coat protein I (COPI) coatomer machinery > coat protein complex (45)
